# Carbohydrate metabolism > plastidial glycolysis > phosphoglycerate kinase

Organism: Gossypium hirsutum
Source: MapMan bin assignment (PLAZA 5.0)

Genes assigned to this bin (2):
- Gohir.A01G097500
- Gohir.D01G082200

Identifier: 3.12.5
Parent bin: Carbohydrate metabolism > plastidial glycolysis
